Organism: Halomonas shengliensis. Proteins placed by automatic annotation (unreviewed entries).

Member: anhydro-N-acetylmuramic acid kinase (EC 2.7.1.170). Genes: anmK (SAMN04487957_106207, A0A1H0JQQ5)
  1,6-anhydro-N-acetyl-beta-muramate + ATP + H2O = N-acetyl-D-muramate 6-phosphate + ADP + H(+) [RHEA:24952]

Pathway: 1,6-anhydro-N-acetylmuramate degradation (amino-sugar metabolism) in Halomonas shengliensis.
